guanosine nucleotides degradation II

Organism: Cannabis sativa Purple Kush
Source: Csativa_pkCyc enzyme list, placed on PMN pathways by enzyme name (computationally predicted pathway/genome database)

Reactions in order:
1. GMP + H2O => guanosine + phosphate (EC 3.1.3.5; RXN-7609)
   no enzyme is linked to this step in the database
2. guanosine + H2O => D-ribofuranose + guanine (EC 3.2.2.1; RXN0-366)
   no enzyme is linked to this step in the database
3. H+ + H2O + guanine => xanthine + ammonium (EC 3.5.4.3; GUANINE-DEAMINASE-RXN)
   enzyme: guanine deaminase, encoded by PK28929.1, PK01451.1
4. xanthine + NAD+ + H2O <=> urate + NADH + H+ (EC 1.17.1.4; RXN0-901)
   enzyme: xanthine:NAD+ oxidoreductase, encoded by PK29348.1

Genes (3): PK28929.1, PK01451.1, PK29348.1

Identifier: PWY-6606
Pathway class: Guanosine Nucleotide Degradation
Part of: superpathway of guanosine nucleotides degradation (plants)
Evidence in the reference record: computational

Summary (from the reference record of this pathway):
General Background The distinction between nucleoside degradation and salvage is not always straight forward. A general rule is that degradation pathways start with the nucleotide forms and convert them to simpler forms, eventually leading to complete mineralization, while salvage pathways start with either the nucleoside or the free base form, and convert those to the nucleotide forms. Nucleotide recycling is achieved by a combination of both types - a nucleotide is partially degraded via a degradation pathway, but the products are shuttled into a salvage pathway rather then towrds complete mineralization. About This Pathway In most plants, purine nucleotides are completely degraded to CO2 and ammonia via the ureides S-allantoin and allantoate. This degradation proceeds via the intermediates xanthine and urate. The initial step of GMP degradation in this pathway is the conversion of GMP to guanosine, which can be degraded to xanthine via guanine. The enzyme that converts guanosine to guanine, guanosine deaminase, has been reported in fungi [PMID 7551735] and green plants. A different route from guanosine to xanthine is described in guanosine nucleotides degradation I. xanthine is converted to urate by xanthine dehydrogenase [PMID 14726515], and the latter is converted to S-allantoin as described in urate degradation to allantoin. This plant/fungal pathway is very similar to that found in mammals. However, mammals do not have the enzyme guanosine deaminase (EC 3.5.4.15) and instead use purine nucleoside phosphorylase (EC 2.4.2.1) [PMID 14725335] (see pathway guanosine nucleotides degradation III).
